Organism: Cryptosporidium andersoni. Proteins placed by automatic annotation (unreviewed entries).

Other members. Genes: cand_027680 (A0A1J4MTI2)

Pathway: IMP biosynthesis via salvage pathway (purine metabolism) in Cryptosporidium andersoni.
